# Sf3a2
Organism: Mus musculus (translated from human by orthology)
Identifier: D3Z5A6

Regulation collected from pathway and interaction resources:
- Ar (Androgen receptor) regulates transcription of Sf3a2 [HTRIdb; PMID 20610535]
- Binding partners, no direction known: Cdc5l [HINT, IntAct, SPIKE; PMID 20467437, 29360106, 29361316, 33243851, 35271311, 37165190, 17332742]; Hspa8 [IntAct, SPIKE; PMID 17332742]; Htatsf1 [BioGRID, HINT, HPRD, SPIKE; PMID 9710584, 35271311, 17332742]; Phf5a [IntAct, SPIKE; PMID 17332742]; Ppie [DIP, HINT; PMID 25599396, 29360106, 33243851]; Prpf8 [HINT, SPIKE; PMID 29361316, 35271311, 37165190, 17332742]; Rbm17 [IntAct, SPIKE; PMID 17332742]; Sf3a1 [HINT, HPRD, IntAct, Lit-BM-17, SPIKE; PMID 11533230, 29360106, 30315277, 30975767, 32494006, 33243851, 35271311, 36797247, 37165190, 38196034, 38658629, 38778104, 17332742, 22365833, 30021884, 12234937]; Sf3a3 [HINT, SPIKE; PMID 29360106, 35271311, 17332742]; Sf3b1 [HINT, SPIKE; PMID 29360106, 29361316, 30975767, 33243851, 34301950, 34822310, 35271311, 37165190, 38196034, 38778104, 17332742]; Sf3b2 [HINT, SPIKE; PMID 29360106, 29361316, 30975767, 33243851, 34301950, 34822310, 35271311, 37165190, 38196034, 38778104, 17332742]; Sf3b4 [HINT, SPIKE; PMID 30975767, 33243851, 35271311, 17332742]; Smurf2 [HPRD, SPIKE; PMID 15231748]; Snrpa1 [HINT, IntAct, SPIKE; PMID 33961781, 35271311, 17332742]; Snrpb [HINT, IntAct, SPIKE; PMID 33961781, 35271311, 17332742]; Snrpb2 [HINT, IntAct, SPIKE; PMID 33961781, 35271311, 17332742]; Snrpe [IntAct, SPIKE; PMID 17332742]; Snrpf [HINT, IntAct, SPIKE; PMID 33961781, 35271311, 17332742]; Wbp4 [DOMINO, SPIKE; PMID 16055720]